Organism: Arabidopsis thaliana
Source: MapMan bin assignment (MapMan store resource 532)

Genes assigned to this bin (1):
- FH (frataxin-like protein)

MapMan bin: Coenzyme metabolism > iron-sulfur cluster assembly machinery > mitochondrial ISC system > assembly phase > frataxin
Identifier: 7.11.2.1.3
Parent bin: Coenzyme metabolism > iron-sulfur cluster assembly machinery > mitochondrial ISC system > assembly phase
